A KEGG organism pathway
Organism: Thermanaerosceptrum fracticalcis (Prokaryotes > Bacteria > Clostridia > Thermanaerosceptrum)
Genes are placed on KEGG's reference pathway by orthology. The organism may not use every step.

## Reaction sequence 1
1. L-Aspartate => 4-Phospho-L-aspartate. ATP + L-Aspartate <=> ADP + 4-Phospho-L-aspartate (R00480, EC 2.7.2.4). Catalysed by aspartate kinase: BR63_08915.
2. 4-Phospho-L-aspartate => L-Aspartate 4-semialdehyde. L-Aspartate 4-semialdehyde + Orthophosphate + NADP+ <=> 4-Phospho-L-aspartate + NADPH + H+ (R02291, EC 1.2.1.11). Catalysed by aspartate-semialdehyde dehydrogenase: BR63_04920, BR63_08920.
3. L-Aspartate 4-semialdehyde <=> L-Homoserine. L-Homoserine + NAD+ <=> L-Aspartate 4-semialdehyde + NADH + H+ (R01773, EC 1.1.1.3). Catalysed by homoserine dehydrogenase: BR63_05975. Alternatively: L-Homoserine + NADP+ <=> L-Aspartate 4-semialdehyde + NADPH + H+ (R01775, EC 1.1.1.3). Catalysed by homoserine dehydrogenase: BR63_05975.
4. L-Homoserine => O-Phospho-L-homoserine. ATP + L-Homoserine <=> ADP + O-Phospho-L-homoserine (R01771, EC 2.7.1.39). Catalysed by homoserine kinase: BR63_05970.
5. O-Phospho-L-homoserine => L-Threonine. O-Phospho-L-homoserine + H2O <=> L-Threonine + Orthophosphate (R01466, EC 4.2.3.1). Catalysed by threonine synthase: thrC (BR63_11800), BR63_18745.

## Reaction sequence 2
1. Glycine + Lipoylprotein <=> [Protein]-S8-aminomethyldihydrolipoyllysine + CO2 (R03425, EC 1.4.4.2). Catalysed by glycine cleavage system P protein (glycine dehydrogenase) subunit 1: BR63_01875; glycine cleavage system P protein (glycine dehydrogenase) subunit 2: BR63_01880.
2. [Protein]-S8-aminomethyldihydrolipoyllysine + Tetrahydrofolate <=> Dihydrolipoylprotein + 5,10-Methylenetetrahydrofolate + Ammonia (R04125, EC 2.1.2.10). Catalysed by glycine cleavage system T protein (aminomethyltransferase): gcvT (BR63_01865).
3. Dihydrolipoylprotein => Lipoylprotein. Dihydrolipoylprotein + NAD+ <=> Lipoylprotein + NADH + H+ (R03815, EC 1.8.1.4). Catalysed by dihydrolipoyl dehydrogenase: lpdA (BR63_02285), lpdA (BR63_11035), lpdA (BR63_11875), lpdA (BR63_14105), lpdA (BR63_16925).
4. From the substrate of step 2: Glycine + Tetrahydrofolate => Ammonia + 5,10-Methylenetetrahydrofolate. Glycine + Tetrahydrofolate + NAD+ <=> 5,10-Methylenetetrahydrofolate + Ammonia + CO2 + NADH + H+ (R01221, EC 1.4.1.27). Catalysed by glycine cleavage system P protein (glycine dehydrogenase) subunit 1: BR63_01875; glycine cleavage system P protein (glycine dehydrogenase) subunit 2: BR63_01880; dihydrolipoyl dehydrogenase: lpdA; glycine cleavage system T protein (aminomethyltransferase): gcvT; glycine cleavage system H protein: gcvH (BR63_01870).

## Reaction sequence 3 (genes listed for only part of it)
1. 3-Phospho-D-glycerate <=> 3-Phosphonooxypyruvate. 3-Phospho-D-glycerate + NAD+ <=> 3-Phosphonooxypyruvate + NADH + H+ (R01513, EC 1.1.1.95). Catalysed by D-3-phosphoglycerate dehydrogenase / 2-oxoglutarate reductase: BR63_00535, BR63_09155, BR63_13160, BR63_13360, BR63_13555.
2. 3-Phosphonooxypyruvate <=> O-Phospho-L-serine. Reaction R04173. No gene is listed for this step.
3. O-Phospho-L-serine => L-Serine. O-Phospho-L-serine + H2O <=> L-Serine + Orthophosphate (R00582, EC 3.1.3.3). Catalysed by phosphoserine phosphatase: cobC (BR63_04670).

## Further reactions
* Glycine <=> L-Serine. 5,10-Methylenetetrahydrofolate + Glycine + H2O <=> Tetrahydrofolate + L-Serine (R00945, EC 2.1.2.1). Catalysed by glycine hydroxymethyltransferase: BR63_12495.
* L-Serine => Pyruvate. L-Serine <=> Pyruvate + Ammonia (R00220, EC 4.3.1.17, 4.3.1.19). Catalysed by L-serine dehydratase: sdaAA (BR63_07185), sdaAB (BR63_07190); threonine dehydratase: BR63_07195, ilvA (BR63_12855).
* L-Threonine <=> Glycine. L-Threonine <=> Glycine + Acetaldehyde (R00751, EC 4.1.2.48). Catalysed by threonine aldolase: ltaE (BR63_02650).
* Glycine <=> Glyoxylate. Glycine + 2-Oxoglutarate <=> Glyoxylate + L-Glutamate (R00372, EC 2.6.1.44). Catalysed by alanine-glyoxylate transaminase / serine-glyoxylate transaminase / serine-pyruvate transaminase: BR63_07000.
* Glycine <=> L-Allothreonine. L-Allothreonine <=> Glycine + Acetaldehyde (R06171, EC 4.1.2.48). Catalysed by threonine aldolase: ltaE.
* L-Threonine => 2-Oxobutanoate. L-Threonine <=> 2-Oxobutanoate + Ammonia (R00996, EC 4.3.1.19). Catalysed by threonine dehydratase: BR63_07195, ilvA.
* L-Serine <=> Hydroxypyruvate. L-Serine + Pyruvate <=> Hydroxypyruvate + L-Alanine (R00585, EC 2.6.1.51). Catalysed by alanine-glyoxylate transaminase / serine-glyoxylate transaminase / serine-pyruvate transaminase: BR63_07000.
* L-Serine <=> Glycine. L-Serine + Glyoxylate <=> Hydroxypyruvate + Glycine (R00588, EC 2.6.1.45). Catalysed by alanine-glyoxylate transaminase / serine-glyoxylate transaminase / serine-pyruvate transaminase: BR63_07000.
* L-Serine => Phosphatidylserine. CDP-diacylglycerol + L-Serine <=> CMP + Phosphatidylserine (R01800, EC 2.7.8.8). Catalysed by CDP-diacylglycerol---serine O-phosphatidyltransferase: pssA (BR63_05410).
* L-Serine => L-Tryptophan. L-Serine + Indoleglycerol phosphate <=> L-Tryptophan + D-Glyceraldehyde 3-phosphate + H2O (R02722, EC 4.2.1.20). Catalysed by tryptophan synthase alpha chain: trpA (BR63_08075), BR63_08135; tryptophan synthase beta chain: trpB (BR63_08140).
* D-Glycerate <=> Hydroxypyruvate. D-Glycerate + NAD+ <=> Hydroxypyruvate + NADH + H+ (R01388, EC 1.1.1.81). Catalysed by glyoxylate/hydroxypyruvate/2-ketogluconate reductase: BR63_09195.
* D-Glycerate <=> Hydroxypyruvate. D-Glycerate + NADP+ <=> Hydroxypyruvate + NADPH + H+ (R01392, EC 1.1.1.79, 1.1.1.81). Catalysed by glyoxylate/hydroxypyruvate/2-ketogluconate reductase: BR63_09195.
* D-Glycerate => 2-Phospho-D-glycerate. D-Glycerate + ATP <=> 2-Phospho-D-glycerate + ADP (R08572, EC 2.7.1.165). Catalysed by glycerate 2-kinase: BR63_18475.
* 2-Phospho-D-glycerate <=> 3-Phospho-D-glycerate (R01518, EC 5.4.2.12). Catalysed by 2,3-bisphosphoglycerate-independent phosphoglycerate mutase: BR63_11395.

This pathway is Glycine, serine and threonine metabolism - Thermanaerosceptrum fracticalcis.
KEGG pathway tfr00260
Class: Metabolism > Amino acid metabolism

Serine is derived from 3-phospho-D-glycerate, an intermediate of glycolysis, and glycine is derived from serine. Threonine is an essential amino acid, which animals cannot synthesize. In bacteria and plants, threonine is derived from aspartate.

## Modules complete in this genome
* Threonine biosynthesis, aspartate => homoserine => threonine (M00018)
* Glycine cleavage system (M00621)
